Pathway: Taurine and hypotaurine metabolism - Mycoplasma amphoriforme
KEGG pathway mamp00430
Organism: Mycoplasma amphoriforme (Prokaryotes > Bacteria > Mycoplasmatota > Mycoplasma)
The steps and any description are KEGG's general ones. This genome's genes are matched to them by orthology.
Class: Metabolism > Metabolism of other amino acids

[Phosphate acetyltransferase-acetate kinase pathway, acetyl-CoA => acetate (module M00579, complete in this genome)]
1. Acetyl-CoA <=> Acetyl phosphate. Acetyl-CoA + Orthophosphate <=> CoA + Acetyl phosphate (R00230, EC 2.3.1.8). Catalysed by phosphate acetyltransferase: MAMA39_00880.
2. Acetyl phosphate <=> Acetate. ATP + Acetate <=> ADP + Acetyl phosphate (R00315, EC 2.7.2.1). Catalysed by acetate kinase: MAMA39_00500.

[Modules complete in this genome]
- Phosphate acetyltransferase-acetate kinase pathway, acetyl-CoA => acetate (M00579)
